# Ube2e1
Organism: Mus musculus (translated from human by orthology)
Evidence: text mining, prediction, high-throughput screens or automatic expansion of pathway diagrams; not curated as such by hand
Identifier: P52482
Protein name: Ubiquitin-conjugating enzyme E2 E1

Text-mined or predicted regulation:
Transcription factors without a cited paper, each regulates transcription of Ube2e1: Arid2, Batf, Bcl11a, Cbx2, Erg, Foxp1, Gtf2b, Hoxa9, Hoxb13, Mef2a, Mef2c, Nanog, Pax5, Runx3, Tbx21, Zfx [ReMap, DoRothEA confidence D]; Atf2 [ARACNe-GTEx, ReMap, DoRothEA confidence C]; Cebpa, Ctcf, E2f1, Egr1, Epas1, Esr1, Fos, Foxa1, Gata2, Gata3, Mitf, Prdm14, Runx1, Stat1, Tfap2c [PAZAR, DoRothEA confidence D]; Meis1 [JASPAR, ReMap, DoRothEA confidence C]; Spi1 [PAZAR, ReMap, DoRothEA confidence B]